A KEGG organism pathway
Organism: Thermococcus sp. 2319x1 (Prokaryotes > Archaea > Methanobacteriota > Thermococcus)
The steps and any description are KEGG's general ones. This genome's genes are matched to them by orthology.

[Genes]
* ADU37_CDS19230: Protein-export membrane protein SecD [K03072]
* ADU37_CDS19240: Protein-export membrane protein SecF [K03074]
* ADU37_CDS02450: Preprotein translocase secY subunit [K03076]
* ADU37_CDS03380: Signal recognition particle receptor protein FtsY (alpha subunit) [K03110]
* ADU37_CDS15180: Signal recognition particle, subunit Ffh SRP54 [K03106; EC 3.6.5.4]

The pathway described above: Bacterial secretion system - Thermococcus sp. 2319x1
KEGG pathway thv03070
Class: Environmental Information Processing > Membrane transport
